One subsystem of Komagataella_pastoris (Yeast-Species-GEMs, models), a genome-scale metabolic model of Komagataella pastoris: 10 reactions and 2 genes.

1. fatty acyl-CoA transport via ABC system (C12:0)
   ATP [cytoplasm] + H2O [cytoplasm] + lauroyl-CoA [cytoplasm] => ADP [cytoplasm] + H+ [cytoplasm] + lauroyl-CoA [peroxisome] + phosphate [cytoplasm]
   Genes: PAS_chr2-2_0272 and PAS_chr3_1223

2. fatty acyl-CoA transport via ABC system (C14:0)
   ATP [cytoplasm] + H2O [cytoplasm] + myristoyl-CoA [cytoplasm] => ADP [cytoplasm] + H+ [cytoplasm] + myristoyl-CoA [peroxisome] + phosphate [cytoplasm]
   Genes: PAS_chr2-2_0272 and PAS_chr3_1223

3. fatty acyl-CoA transport via ABC system (C16:0)
   ATP [cytoplasm] + H2O [cytoplasm] + palmitoyl-CoA [cytoplasm] => ADP [cytoplasm] + H+ [cytoplasm] + palmitoyl-CoA [peroxisome] + phosphate [cytoplasm]
   Genes: PAS_chr2-2_0272 and PAS_chr3_1223

4. fatty acyl-CoA transport via ABC system (C16:1)
   ATP [cytoplasm] + H2O [cytoplasm] + palmitoleoyl-CoA(4-) [cytoplasm] => ADP [cytoplasm] + H+ [cytoplasm] + phosphate [cytoplasm] + palmitoleoyl-CoA(4-) [peroxisome]
   Genes: PAS_chr2-2_0272 and PAS_chr3_1223

5. fatty acyl-CoA transport via ABC system (C18:0)
   ATP [cytoplasm] + H2O [cytoplasm] + stearoyl-CoA [cytoplasm] => ADP [cytoplasm] + H+ [cytoplasm] + phosphate [cytoplasm] + stearoyl-CoA [peroxisome]
   Genes: PAS_chr2-2_0272 and PAS_chr3_1223

6. fatty acyl-CoA transport via ABC system (C18:1)
   ATP [cytoplasm] + H2O [cytoplasm] + oleoyl-CoA [cytoplasm] => ADP [cytoplasm] + H+ [cytoplasm] + oleoyl-CoA [peroxisome] + phosphate [cytoplasm]
   Genes: PAS_chr2-2_0272 and PAS_chr3_1223

7. fatty acyl-CoA transport via ABC system (C20:0)
   ATP [cytoplasm] + H2O [cytoplasm] + icosanoyl-CoA [cytoplasm] => ADP [cytoplasm] + H+ [cytoplasm] + phosphate [cytoplasm] + icosanoyl-CoA [peroxisome]
   Genes: PAS_chr2-2_0272 and PAS_chr3_1223

8. fatty acyl-CoA transport via ABC system (C22:0)
   ATP [cytoplasm] + H2O [cytoplasm] + docosanoyl-CoA [cytoplasm] => ADP [cytoplasm] + H+ [cytoplasm] + phosphate [cytoplasm] + docosanoyl-CoA [peroxisome]
   Genes: PAS_chr2-2_0272 and PAS_chr3_1223

9. fatty acyl-CoA transport via ABC system (C24:0)
   ATP [cytoplasm] + H2O [cytoplasm] + tetracosanoyl-CoA [cytoplasm] => ADP [cytoplasm] + H+ [cytoplasm] + phosphate [cytoplasm] + tetracosanoyl-CoA [peroxisome]
   Genes: PAS_chr2-2_0272 and PAS_chr3_1223

10. fatty acyl-CoA transport via ABC system (C26:0)
   ATP [cytoplasm] + H2O [cytoplasm] + hexacosanoyl-CoA [cytoplasm] => ADP [cytoplasm] + H+ [cytoplasm] + hexacosanoyl-CoA [peroxisome] + phosphate [cytoplasm]
   Genes: PAS_chr2-2_0272 and PAS_chr3_1223

Subsystem: ABC transporters